MapMan bin: RNA processing > pre-mRNA splicing
Species: Ceratophyllum demersum
Database: MapMan bin assignment (PLAZA 5.0)
Identifier: 16.2
Parent bin: RNA processing
Child terms with annotated genes: RNA processing > pre-mRNA splicing > U2-type-intron-specific major spliceosome (85); RNA processing > pre-mRNA splicing > U1/U2/U4/U5-associated Sm accessory ribonucleoprotein complex (15); RNA processing > pre-mRNA splicing > U6-associated LSm accessory ribonucleoprotein complex (16); RNA processing > pre-mRNA splicing > U12-type-intron-specific minor spliceosome (10); RNA processing > pre-mRNA splicing > spliceosome-associated non-snRNP MOS4-associated complex (MAC) (27); RNA processing > pre-mRNA splicing > spliceosome-associated non-snRNP factor activities (31); RNA processing > pre-mRNA splicing > spliceosome assembly and disassembly (25); RNA processing > pre-mRNA splicing > intron-lariat-RNA degrading (1)

RNA processing > pre-mRNA splicing > U2-type-intron-specific major spliceosome (85):
- CDE01G0488
- CDE01G0665
- CDE01G0825
- CDE02G0244
- CDE02G0333
- CDE02G0895
- CDE02G0999
- CDE02G1107
- CDE02G1227
- CDE02G1905
- CDE02G2072
- CDE02G2297
- CDE02G2560
- CDE02G3147
- CDE02G3318
- CDE02G3426
- CDE02G3438
- CDE02G3539
- CDE02G4276
- CDE02G4280
- CDE02G4746
- CDE03G0163
- CDE03G0295
- CDE04G0203
- CDE04G0225
- CDE04G0356
- CDE04G0452
- CDE04G0453
- CDE04G0807
- CDE04G1132
- CDE04G1950
- CDE04G2792
- CDE04G3187
- CDE04G3225
- CDE04G3448
- CDE04G3638
- CDE05G0147
- CDE05G0265
- CDE05G1339
- CDE05G1413
- CDE05G2090
- CDE05G2562
- CDE05G2571
- CDE05G2732
- CDE05G3533
- CDE06G0118
- CDE06G0324
- CDE06G0795
- CDE06G1936
- CDE06G2406
- CDE06G2823
- CDE07G0335
- CDE07G0828
- CDE07G0952
- CDE07G1199
- CDE07G1892
- CDE08G0300
- CDE08G0344
- CDE08G0397
- CDE08G0546
- CDE08G0906
- CDE08G0916
- CDE08G1005
- CDE08G1006
- CDE08G1429
- CDE09G0032
- CDE09G0269
- CDE09G0407
- CDE09G0434
- CDE09G0628
- CDE09G0744
- CDE10G0188
- CDE10G0349
- CDE10G0405
- CDE10G0582
- CDE10G0729
- CDE10G1151
- CDE10G1222
- CDE11G0115
- CDE11G0700
- CDE11G0767
- CDE11G0874
- CDE11G0890
- CDE11G0963
- CDE11G1178

RNA processing > pre-mRNA splicing > U1/U2/U4/U5-associated Sm accessory ribonucleoprotein complex (15):
- CDE01G0604
- CDE01G0803
- CDE02G3049
- CDE02G3138
- CDE02G4544
- CDE05G1714
- CDE05G3019
- CDE08G0258
- CDE08G0313
- CDE08G1241
- CDE09G0699
- CDE10G0749
- CDE10G0801
- CDE12G0486
- CDE12G0561

RNA processing > pre-mRNA splicing > U6-associated LSm accessory ribonucleoprotein complex (16):
CDE02G0546, CDE02G4113, CDE02G4734, CDE04G0027, CDE04G3341, CDE05G0301, CDE05G0374, CDE05G1992, CDE06G0010, CDE06G1144, CDE06G1840, CDE07G1423, CDE08G0955, CDE11G0229, CDE11G0885, CDE11G1052

RNA processing > pre-mRNA splicing > U12-type-intron-specific minor spliceosome (10):
- CDE05G0469
- CDE06G1284
- CDE09G0708
- CDE08G1030
- CDE08G0347
- CDE08G0276
- CDE05G3203
- CDE05G2869
- CDE02G0576
- CDE02G0906

RNA processing > pre-mRNA splicing > spliceosome-associated non-snRNP MOS4-associated complex (MAC) (27):
CDE02G0190 CDE02G0510 CDE02G0954 CDE02G1105 CDE02G1296 CDE02G2053 CDE02G2483 CDE02G2737 CDE02G4062 CDE04G0464 CDE04G1938 CDE04G2309 CDE04G2649 CDE04G3302 CDE06G1054 CDE06G2829 CDE07G0042 CDE07G0773 CDE08G0043 CDE08G0175 CDE08G1027 CDE08G1373 CDE09G0842 CDE09G1202 CDE10G0556
CDE10G0655 CDE11G0710

RNA processing > pre-mRNA splicing > spliceosome-associated non-snRNP factor activities (31):
- CDE06G0125
- CDE02G4187
- CDE02G1118
- CDE08G0409
- CDE02G4441
- CDE10G0242
- CDE02G4376
- CDE10G1260
- CDE11G0725
- CDE09G1066
- CDE05G0310
- CDE04G2217
- CDE04G3102
- CDE08G0431
- CDE05G2965
- CDE04G1720
- CDE04G1360
- CDE06G2385
- CDE03G0432
- CDE04G1499
- CDE05G0890
- CDE07G0991
- CDE04G2874
- CDE04G2825
- CDE02G2289
- CDE05G0352
- CDE07G0822
- CDE08G0241
- CDE02G2471
- CDE12G0677
- CDE11G0219

RNA processing > pre-mRNA splicing > spliceosome assembly and disassembly (25):
- CDE01G0057
- CDE02G0573
- CDE02G0781
- CDE02G3406
- CDE04G0572
- CDE05G0525
- CDE05G1238
- CDE05G3255
- CDE06G0248
- CDE06G0778
- CDE06G0840
- CDE06G1139
- CDE06G1263
- CDE06G1554
- CDE06G2318
- CDE06G2812
- CDE07G0040
- CDE07G1215
- CDE07G1738
- CDE07G1987
- CDE08G1490
- CDE09G0340
- CDE09G1424
- CDE10G0171
- CDE10G0325

RNA processing > pre-mRNA splicing > intron-lariat-RNA degrading (1):
- CDE06G0415
